A KEGG organism pathway
Organism: Pontibacillus chungwhensis (Prokaryotes > Bacteria > Bacilli > Pontibacillus)
Derived from the reference map by orthology, which does not show that the pathway is active here.

Reaction sequence 1:
Step 1: D-Fructose 6-phosphate => D-Glucosamine 6-phosphate. L-Glutamine + D-Fructose 6-phosphate <=> L-Glutamate + D-Glucosamine 6-phosphate (R00768, EC 2.6.1.16). Catalysed by glutamine---fructose-6-phosphate transaminase (isomerizing): glmS (QNI29_01060), glmS (QNI29_07000).
Step 2: D-Glucosamine 6-phosphate <=> alpha-D-Glucosamine 1-phosphate. alpha-D-Glucosamine 1-phosphate <=> D-Glucosamine 6-phosphate (R02060, EC 5.4.2.10). Catalysed by phosphoglucosamine mutase: glmM (QNI29_01055).
Step 3: alpha-D-Glucosamine 1-phosphate => N-Acetyl-alpha-D-glucosamine 1-phosphate. Acetyl-CoA + alpha-D-Glucosamine 1-phosphate <=> CoA + N-Acetyl-alpha-D-glucosamine 1-phosphate (R05332, EC 2.3.1.157). Catalysed by bifunctional UDP-N-acetylglucosamine pyrophosphorylase / glucosamine-1-phosphate N-acetyltransferase: glmU (QNI29_00340), QNI29_07010.
Step 4: N-Acetyl-alpha-D-glucosamine 1-phosphate => UDP-N-acetyl-alpha-D-glucosamine. UTP + N-Acetyl-alpha-D-glucosamine 1-phosphate <=> Diphosphate + UDP-N-acetyl-alpha-D-glucosamine (R00416, EC 2.7.7.23). Catalysed by bifunctional UDP-N-acetylglucosamine pyrophosphorylase / glucosamine-1-phosphate N-acetyltransferase: glmU, QNI29_07010.
Step 5: UDP-N-acetyl-alpha-D-glucosamine => UDP-N-acetyl-3-(1-carboxyvinyl)-D-glucosamine. Phosphoenolpyruvate + UDP-N-acetyl-alpha-D-glucosamine <=> UDP-N-acetyl-3-(1-carboxyvinyl)-D-glucosamine + Orthophosphate (R00660, EC 2.5.1.7). Catalysed by UDP-N-acetylglucosamine 1-carboxyvinyltransferase: murA (QNI29_19385), QNI29_19575.
Step 6: UDP-N-acetyl-3-(1-carboxyvinyl)-D-glucosamine => UDP-N-acetylmuramate. UDP-N-acetylmuramate + NAD+ <=> UDP-N-acetyl-3-(1-carboxyvinyl)-D-glucosamine + NADH + H+ (R03191, EC 1.3.1.98). Catalysed by UDP-N-acetylmuramate dehydrogenase: murB (QNI29_07290). Alternatively: UDP-N-acetylmuramate + NADP+ <=> UDP-N-acetyl-3-(1-carboxyvinyl)-D-glucosamine + NADPH + H+ (R03192, EC 1.3.1.98). Catalysed by UDP-N-acetylmuramate dehydrogenase: murB.

Reaction sequence 2:
Step 1: alpha-D-Glucose => alpha-D-Glucose 6-phosphate. ATP + alpha-D-Glucose <=> ADP + alpha-D-Glucose 6-phosphate (R01786, EC 2.7.1.2). Catalysed by glucokinase: QNI29_14425.
Step 2: alpha-D-Glucose 6-phosphate <=> D-Glucose 1-phosphate. D-Glucose 1-phosphate <=> alpha-D-Glucose 6-phosphate (R00959, EC 5.4.2.2). Catalysed by phosphoglucomutase: QNI29_20040.
Step 3: D-Glucose 1-phosphate <=> UDP-glucose. UTP + D-Glucose 1-phosphate <=> Diphosphate + UDP-glucose (R00289, EC 2.7.7.9). Catalysed by UTP--glucose-1-phosphate uridylyltransferase: galU (QNI29_18240), galU (QNI29_18460).

Further reactions:
UDP-glucose => UDP-glucuronate. UDP-glucose + H2O + 2 NAD+ <=> UDP-glucuronate + 2 NADH + 2 H+ (R00286, EC 1.1.1.22). Catalysed by UDPglucose 6-dehydrogenase: QNI29_20345.
UDP-glucose <=> UDP-alpha-D-galactose (R00291, EC 5.1.3.2). Catalysed by UDP-glucose 4-epimerase: galE (QNI29_05865), galE (QNI29_19100).
D-Glucosamine 6-phosphate => D-Fructose 6-phosphate. D-Glucosamine 6-phosphate + H2O <=> D-Fructose 6-phosphate + Ammonia (R00765, EC 3.5.99.6). Catalysed by glucosamine-6-phosphate deaminase: nagB (QNI29_17975).
UDP-N-acetyl-alpha-D-glucosamine <=> UDP-N-acetyl-D-mannosamine (R00420, EC 5.1.3.14). Catalysed by UDP-N-acetylglucosamine 2-epimerase (non-hydrolysing): wecB (QNI29_19455).
N-Acetyl-D-glucosamine 6-phosphate => D-Glucosamine 6-phosphate. N-Acetyl-D-glucosamine 6-phosphate + H2O <=> D-Glucosamine 6-phosphate + Acetate (R02059, EC 3.5.1.25). Catalysed by N-acetylglucosamine-6-phosphate deacetylase: nagA (QNI29_17980).
N-Acetyl-D-glucosamine => N-Acetyl-D-glucosamine 6-phosphate. Protein N(pi)-phospho-L-histidine + N-Acetyl-D-glucosamine <=> Protein histidine + N-Acetyl-D-glucosamine 6-phosphate (R05199, EC 2.7.1.193). Catalysed by sugar PTS system EIIA component: QNI29_02525; N-acetylglucosamine PTS system EIICBA or EIICB component: nagE (QNI29_17985).
Chitobiose => N-Acetyl-D-glucosamine. Chitobiose + H2O <=> 2 N-Acetyl-D-glucosamine (R00022, EC 3.2.1.52). Catalysed by beta-N-acetylhexosaminidase: nagZ (QNI29_05345).
N-Acetylmuramate => N-Acetylmuramic acid 6-phosphate. N-Acetylmuramate + Protein N(pi)-phospho-L-histidine <=> N-Acetylmuramic acid 6-phosphate + Protein histidine (R08559, EC 2.7.1.192). Catalysed by sugar PTS system EIIA component: QNI29_02525.
alpha-D-Glucose 6-phosphate <=> beta-D-Fructose 6-phosphate (R02740, EC 5.3.1.9). Catalysed by glucose-6-phosphate isomerase: QNI29_16810.
alpha-D-Glucose 6-phosphate <=> D-Fructose 6-phosphate (R13199, EC 5.3.1.9). Catalysed by glucose-6-phosphate isomerase: QNI29_16810.
D-Glucose 1-phosphate <=> ADP-glucose. ATP + D-Glucose 1-phosphate <=> Diphosphate + ADP-glucose (R00948, EC 2.7.7.27). Catalysed by glucose-1-phosphate adenylyltransferase: glgD (QNI29_20570), QNI29_20575.
UDP-glucose => UDP-6-sulfoquinovose. UDP-glucose + Sulfite <=> UDP-6-sulfoquinovose + H2O (R05775, EC 3.13.1.1). Catalysed by UDP-sulfoquinovose synthase: QNI29_10860.
D-Fructose => D-Fructose 6-phosphate. ATP + D-Fructose <=> ADP + D-Fructose 6-phosphate (R00760, EC 2.7.1.4). Catalysed by fructokinase: QNI29_02540.
D-Glucose => alpha-D-Glucose 6-phosphate. Protein N(pi)-phospho-L-histidine + D-Glucose <=> Protein histidine + alpha-D-Glucose 6-phosphate (R02738, EC 2.7.1.199). Catalysed by sugar PTS system EIIA component: QNI29_02525; glucose PTS system EIICBA or EIICB component: ptsG (QNI29_03050), QNI29_03310.

Other genes on the map:
QNI29_19285: nucleotide sugar dehydrogenase [K02472; EC 1.1.1.336]
QNI29_06995: nucleotide sugar dehydrogenase [K13015; EC 1.1.1.136]

This pathway is Amino sugar and nucleotide sugar metabolism - Pontibacillus chungwhensis.
KEGG pathway pchu00520
Class: Metabolism > Glycan biosynthesis and metabolism

Modules complete in this genome:
UDP-Glc biosynthesis, Glc => UDP-Glc (M00549)
UDP-GlcNAc biosynthesis, prokaryotes, Fru-6P => UDP-GlcNAc (M00909)
UDP-MurNAc biosynthesis, Fru-6P => UDP-MurNAc (M00995)
UDP-GlcA/GalA biosynthesis, UDP-Glc => UDP-GlcA => UDP-GalA (M00999)
